One subsystem of EMBL GEMs Luteipulveratus mongoliensis MN07 A0370, a genome-scale metabolic model of Luteipulveratus mongoliensis MN07 A0370: 19 reactions and 22 genes.
The model file names no subsystems; reactions are grouped by the subsystem or pathway that their identifiers have in BiGG, VMH, KEGG or MetaCyc, so a group may be only a fragment of its pathway.

1. 3-deoxy-D-arabino-heptulosonate 7-phosphate synthetase, EC 2.5.1.54
   D-Erythrose 4-phosphate + H2O + Phosphoenolpyruvate -> 2-Dehydro-3-deoxy-D-arabino-heptonate 7-phosphate + Phosphate  (cytosol)
   Genes: WP_083450569.1

2. 3-dehydroquinate synthase, EC 4.2.3.4
   2-Dehydro-3-deoxy-D-arabino-heptonate 7-phosphate -> 3-Dehydroquinate + Phosphate  (cytosol)
   Genes: WP_052592327.1

3. 3-dehydroquinate dehydratase, irreversible, EC 4.2.1.10
   3-Dehydroquinate -> 3-Dehydroshikimate + H2O  (cytosol)
   Genes: WP_052596075.1

4. Shikimate dehydrogenase, EC 1.1.1.282
   3-Dehydroshikimate + H+ + NADPH <-> NADP+ + Shikimate  (cytosol)
   Genes: WP_083450157.1

5. Shikimate kinase, EC 2.7.1.71
   ATP + Shikimate -> ADP + H+ + Shikimate 5-phosphate  (cytosol)
   Genes: WP_052597002.1

6. 3-phosphoshikimate 1-carboxyvinyltransferase, EC 2.5.1.19
   Phosphoenolpyruvate + Shikimate 5-phosphate <-> 5-O-(1-Carboxyvinyl)-3-phosphoshikimate + Phosphate  (cytosol)
   Genes: WP_052592777.1 or WP_052594336.1

7. Chorismate synthase, EC 4.2.3.5
   5-O-(1-Carboxyvinyl)-3-phosphoshikimate -> Chorismate + Phosphate  (cytosol)
   Genes: WP_052592325.1

8. Anthranilate synthase, EC 4.1.3.27
   Chorismate + L-Glutamine -> Anthranilate + L-Glutamate + H+ + Pyruvate  (cytosol)
   Genes: WP_052592411.1 or WP_052592671.1 or WP_052592915.1

9. Anthranilate phosphoribosyltransferase, EC 2.4.2.18
   Anthranilate + 5-Phospho-alpha-D-ribose 1-diphosphate -> Diphosphate + N-(5-Phospho-D-ribosyl)anthranilate  (cytosol)
   Genes: WP_052592671.1 or WP_052593322.1

10. Phosphoribosylanthranilate isomerase (irreversible), EC 5.3.1.24
   N-(5-Phospho-D-ribosyl)anthranilate -> 1-(2-Carboxyphenylamino)-1-deoxy-D-ribulose 5-phosphate  (cytosol)
   Genes: WP_052592183.1

11. Indole-3-glycerol-phosphate synthase, EC 4.1.1.48
   1-(2-Carboxyphenylamino)-1-deoxy-D-ribulose 5-phosphate + H+ -> C'-(3-Indolyl)-glycerol 3-phosphate + CO2 + H2O  (cytosol)
   Genes: WP_052592417.1

12. Tryptophan synthase (indoleglycerol phosphate), EC 4.2.1.20
   C'-(3-Indolyl)-glycerol 3-phosphate + L-Serine -> Glyceraldehyde 3-phosphate + H2O + L-Tryptophan  (cytosol)
   Genes: WP_052592419.1 and WP_052592421.1

13. Tryptophan synthase (indoleglycerol phosphate), EC 4.2.1.20
   C'-(3-Indolyl)-glycerol 3-phosphate -> Glyceraldehyde 3-phosphate + Indole  (cytosol)
   Genes: WP_052592419.1 and WP_052592421.1

14. Tryptophan synthase (indole), EC 4.2.1.20
   Indole + L-Serine -> H2O + L-Tryptophan  (cytosol)
   Genes: WP_052592419.1 and WP_052592421.1

15. Phenylalanine transaminase, EC 2.6.1.9
   2-Oxoglutarate + L-Phenylalanine <-> L-Glutamate + Phenylpyruvate  (cytosol)
   Genes: WP_052589371.1 or WP_052591633.1 or WP_052594673.1 or WP_083450221.1

16. Tyrosine transaminase, EC 2.6.1.1, 2.6.1.5, 2.6.1.57
   2-Oxoglutarate + L-Tyrosine <-> 3-(4-Hydroxyphenyl)pyruvate + L-Glutamate  (cytosol)
   Genes: WP_052589371.1 or WP_052594673.1 or WP_083450221.1

17. Chorismate mutase, EC 5.4.99.5
   Chorismate -> Prephenate  (cytosol)
   Genes: WP_052590484.1

18. Prephenate dehydrogenase, EC 1.3.1.12
   NAD+ + Prephenate -> 3-(4-Hydroxyphenyl)pyruvate + CO2 + NADH  (cytosol)
   Genes: WP_052590484.1 or WP_052592777.1

19. Prephenate dehydratase, EC 4.2.1.91
   H+ + Prephenate -> CO2 + H2O + Phenylpyruvate  (cytosol)
   Genes: WP_052596310.1

Subsystem: Tyrosine, Tryptophan, and Phenylalanine Metabolism